Organism: Gaeumannomyces tritici R3-111a-1. Proteins placed by automatic annotation (unreviewed entries).

Sub-pathway: isopentenyl diphosphate from (R)-mevalonate
Step 1 of 3: mevalonate kinase (EC 2.7.1.36). Genes: 20346707 (J3NY96), 20353870 (J3PIT2)
  (R)-mevalonate + ATP = (R)-5-phosphomevalonate + ADP + H(+) [RHEA:17065]
Step 2 of 3: phosphomevalonate kinase (EC 2.7.4.2). Genes: 20343785 (J3NPX0)
  (R)-5-phosphomevalonate + ATP = (R)-5-diphosphomevalonate + ADP [RHEA:16341]
Step 3 of 3: diphosphomevalonate decarboxylase (EC 4.1.1.33). Genes: 20354823 (J3PLA8)
  (R)-5-diphosphomevalonate + ATP = isopentenyl diphosphate + ADP + CO2 + phosphate [RHEA:23732]

Not placed at a step:
Other members. Genes: 20342012 (J3NJX2), 20347628 (J3P0X4)

Pathway: isopentenyl diphosphate biosynthesis via mevalonate pathway (isoprenoid biosynthesis) in Gaeumannomyces tritici R3-111a-1.
